A KEGG organism pathway
Organism: Candidatus Sulfuricurvum sp. RIFRC-1 (Prokaryotes > Bacteria > Campylobacterota > Sulfuricurvum)
Derived from the reference map by orthology, which does not show that the pathway is active here.

Reaction sequence 1 (genes listed for only part of it):
1) D-Glucose 1-phosphate => UDP-glucose. UTP + D-Glucose 1-phosphate <=> Diphosphate + UDP-glucose (R00289, EC 2.7.7.9). Catalysed by UTP--glucose-1-phosphate uridylyltransferase: B649_01620.
2) UDP-glucose => Amylose. Reaction R00292. No gene is listed for this step.
3) From the substrate of step 1: D-Glucose 1-phosphate => ADP-glucose. Reaction R00948. No gene is listed for this step.
4) ADP-glucose => Amylose. ADP-glucose + Amylose <=> ADP + Amylose (R02421, EC 2.4.1.21). Catalysed by starch synthase: B649_05385, B649_05390.
5) Amylose <=> Starch (R02110, EC 2.4.1.18). Catalysed by 1,4-alpha-glucan branching enzyme: B649_05395.

Reaction sequence 2:
1) Starch => D-Glucose 1-phosphate. Starch + Orthophosphate <=> Amylose + D-Glucose 1-phosphate (R02111, EC 2.4.1.1). Catalysed by glycogen phosphorylase: B649_05400; 4-alpha-glucanotransferase: B649_05375.
2) D-Glucose 1-phosphate <=> D-Glucose 6-phosphate (R08639, EC 5.4.2.2). Catalysed by phosphomannomutase / phosphoglucomutase: B649_09805.

Further reactions:
- D-Glucose 1-phosphate => CDP-glucose. CTP + D-Glucose 1-phosphate <=> Diphosphate + CDP-glucose (R00956, EC 2.7.7.33). Catalysed by glucose-1-phosphate cytidylyltransferase: B649_09965.
- D-Glucose => D-Glucose 6-phosphate. ATP + D-Glucose <=> ADP + D-Glucose 6-phosphate (R00299, EC 2.7.1.2). Catalysed by glucokinase: B649_05360.
- D-Glucose 6-phosphate <=> D-Fructose 6-phosphate (R00771, EC 5.3.1.9). Catalysed by glucose-6-phosphate isomerase: B649_05055.
- Maltose => D-Glucose + Amylose. Amylose + n D-Glucose <=> n Maltose (R05196, EC 2.4.1.25). Catalysed by 4-alpha-glucanotransferase: B649_05375.

Name of this pathway: Starch and sucrose metabolism - Candidatus Sulfuricurvum sp. RIFRC-1
KEGG pathway sulr00500
Class: Metabolism > Carbohydrate metabolism
